Organism: Agrobacterium deltaense NCPPB 1641. Proteins placed by automatic annotation (unreviewed entries).

Other members. Genes: lspA (AGR7A_Cc290270, A0A1S7TPJ0)

Pathway: lipoprotein biosynthesis (signal peptide cleavage) (protein modification) in Agrobacterium deltaense NCPPB 1641.
